Post NMDA receptor activation events

Organism: Schizosaccharomyces pombe
Source: Reactome R-SPO-438064

Inferred computationally, by protein orthology, from the curated human pathway; names of forms and residue numbers follow that pathway's proteins.

Parent pathway: Activation of NMDA receptors and postsynaptic events
Sub-pathways:
- CREB1 phosphorylation through NMDA receptor-mediated activation of RAS signaling
- CREB1 phosphorylation through the activation of Adenylate Cyclase

References, PMID: 18616423, 22325859

Members (sub-pathways included) (3): cgs1, pka1, psk1